Predicted complex MTERF1-ZFP30-ZNF467-ZNF528
Organism: Homo sapiens
Complex Portal accession: CPX-24103

Components:
ZNF528 (Zinc finger protein 528, UniProt Q3MIS6)
ZNF467 (Zinc finger protein 467, UniProt Q7Z7K2)
MTERF1 (Transcription termination factor 1, mitochondrial, UniProt Q99551)
ZFP30 (Zinc finger protein 30 homolog, UniProt Q9Y2G7)

hu.MAP: huMAP3_15121.1
Evidence: machine learning method evidence used in automatic assertion (ECO:0008004)